Organism: Macaca mulatta

Receptors in cell-cell communication lists:
- FLRT1: listed by ConnectomeDB2025; inferred from the human pair; PMID 26633812
- FLRT2: listed by ConnectomeDB2025; inferred from the human pair; PMID 21673655, 26633812
- FLRT3: listed by ConnectomeDB2025; inferred from the human pair; PMID 26633812
- ROBO4: listed by ConnectomeDB2025; inferred from the human pair; PMID 21238923

Ligand: UNC5B